Pathway: Novobiocin biosynthesis - Oceanobacillus oncorhynchi
KEGG pathway oon00401
Organism: Oceanobacillus oncorhynchi (Prokaryotes > Bacteria > Bacilli > Oceanobacillus)
Genes are placed on KEGG's reference pathway by orthology. The organism may not use every step.
Class: Metabolism > Biosynthesis of other secondary metabolites

Reactions
  L-Tyrosine <=> 3-(4-Hydroxyphenyl)pyruvate. L-Tyrosine + 2-Oxoglutarate <=> 3-(4-Hydroxyphenyl)pyruvate + L-Glutamate (R00734, EC 2.6.1.9). Catalysed by histidinol-phosphate aminotransferase: hisC (NP440_12060), hisC (NP440_05225).
  Prephenate => 3-(4-Hydroxyphenyl)pyruvate. Prephenate + NAD+ <=> 3-(4-Hydroxyphenyl)pyruvate + CO2 + NADH + H+ (R01728, EC 1.3.1.12). Catalysed by prephenate dehydrogenase: NP440_12055.
